MapMan bin: Enzyme classification > EC_5 isomerases
Species: Setaria viridis
Database: MapMan bin assignment (PLAZA 5.0)
Identifier: 50.5
Parent bin: Enzyme classification
Child terms with annotated genes: Enzyme classification > EC_5 isomerases > EC_5.2 cis-trans-isomerase (5); Enzyme classification > EC_5 isomerases > EC_5.3 intramolecular oxidoreductase (2); Enzyme classification > EC_5 isomerases > EC_5.4 intramolecular transferase (7)

Enzyme classification > EC_5 isomerases > EC_5.2 cis-trans-isomerase (5):
Sevir.4G011201 LOC117861068 LOC117840705 LOC117833573 LOC117858583

Enzyme classification > EC_5 isomerases > EC_5.3 intramolecular oxidoreductase (2):
LOC117845068, LOC117846294

Enzyme classification > EC_5 isomerases > EC_5.4 intramolecular transferase (7):
LOC117857118, LOC117863820, LOC117837316, Sevir.1G321801, LOC117863688, Sevir.1G321851, LOC117864375
